Organism: Rhizobium terricola. Proteins placed by automatic annotation (unreviewed entries).

Sub-pathway: menaquinol from 1,4-dihydroxy-2-naphthoate
Step 2 of 2: demethylmenaquinone methyltransferase (EC 2.1.1.163); 2-methoxy-6-polyprenyl-1,4-benzoquinol methylase (EC 2.1.1.201). Genes: ubiE (HHL25_13375, A0A7Y0FW55)
  a 2-demethylmenaquinol + S-adenosyl-L-methionine = a menaquinol + S-adenosyl-L-homocysteine + H(+) [RHEA:42640]
  a 2-methoxy-6-(all-trans-polyprenyl)benzene-1,4-diol + S-adenosyl-L-methionine = a 5-methoxy-2-methyl-3-(all-trans-polyprenyl)benzene-1,4-diol + S-adenosyl-L-homocysteine + H(+) [RHEA:28286]

Pathway: menaquinone biosynthesis (quinol/quinone metabolism) in Rhizobium terricola.
